One subsystem of EMBL GEMs Paraburkholderia megapolitana LMG 23650, a genome-scale metabolic model of Paraburkholderia megapolitana LMG 23650: 8 reactions and 9 genes.
The model file names no subsystems; reactions are grouped by the subsystem or pathway that their identifiers have in BiGG, VMH, KEGG or MetaCyc, so a group may be only a fragment of its pathway.

reaction | equation | compartment | EC | gene rule | PMID
4 hydroxyphenylacetate 3 monooxygenase FADH2 | FADH2 + O2 + 4-Hydroxyphenylacetate => FAD + H2O + 3-4-Dihydroxyphenylacetate | cytosol | 1.14.14.9 | WP_091013932.1 | -
3 4 dihydroxyphenylacetate 2 3 dioxygenase | O2 + 3-4-Dihydroxyphenylacetate => H+ + 2-Hydroxy-5-carboxymethylmuconate-Semialdehyde | cytosol | 1.13.11.15 | WP_091016773.1 | -
4 carboxy 2 hydroxymuconate 6 semialdehyde dehydrogenase | H2O + NAD+ + 2-Hydroxy-5-carboxymethylmuconate-Semialdehyde => 2 H+ + NADH + 5-Carboxymethyl-2-hydroxymuconate | cytosol | 1.2.1.60 | WP_091016775.1 | -
5 carboxymethyl 2 hydroxymuconate delta isomerase | 5-Carboxymethyl-2-hydroxymuconate => 5-Carboxy-2-oxohept-3-enedioate | cytosol | 5.3.3.10 | WP_091016771.1 | -
5 carboxy 2 oxohept 3 enedioate decarboxylation | H+ + 5-Carboxy-2-oxohept-3-enedioate => CO2 + 2-Hydroxyhepta-2-4-dienedioate | cytosol | - | WP_091016779.1 | -
2hh24dd hydratase | H2O + 2-Hydroxyhepta-2-4-dienedioate => 4-Hydroxy-2-ketopimelate | cytosol | - | WP_091015925.1 or WP_091016768.1 | -
4h2kpi Lyase | 4-Hydroxy-2-ketopimelate => Pyruvate + Succinic semialdehyde | cytosol | 4.1.2.52 | WP_091015602.1 or WP_091019989.1 | -
4 hydroxyphenylacetate 3 monooxygenase nadh | H+ + NADH + O2 + 4-Hydroxyphenylacetate => H2O + NAD+ + 3-4-Dihydroxyphenylacetate | cytosol | 1.14.14.9 | WP_091013932.1 | -

Genes: WP_091015925.1, WP_091016768.1, WP_091015602.1, WP_091019989.1, WP_091013932.1, WP_091016775.1, WP_091016771.1, WP_091016773.1, WP_091016779.1

Subsystem: 4 hydroxyphenylacetate catabolism